Nitrogen metabolism - Staphylococcus hyicus
KEGG pathway shu00910
Organism: Staphylococcus hyicus (Prokaryotes > Bacteria > Bacilli > Staphylococcus)
The steps and any description are KEGG's general ones. This genome's genes are matched to them by orthology.
Only part of this genome's gene assignments is listed here.
Class: Metabolism > Energy metabolism

The biological process of the nitrogen cycle is a complex interplay among different microorganisms catalyzing different reactions, where nitrogen is found in various oxidation states ranging from +5 in nitrate to -3 in ammonia. The core nitrogen cycle involves four reduction pathways and two oxidation pathways. Nitrogen fixation is the process of reducing atmospheric molecular nitrogen to ammonia, a biologically useful reduced form incorporated into amino acids and other vital compounds. The ability of fixing atmospheric nitrogen by the nitrogenase enzyme complex is present in restricted prokaryotes (diazotrophs). The other reduction pathways are assimilatory nitrate reduction and dissimilatory nitrate reduction both for conversion to ammonia, and denitrification. Denitrification is a respiration in which nitrate or nitrite is reduced as a terminal electron acceptor under low oxygen or anoxic conditions, producing gaseous nitrogen compounds (N2, NO and N2O) to the atmosphere. The two oxidation pathways are nitrification and anaerobic ammonium oxidation (anammox). Nitrification is the oxidation of ammonia (NH3) with oxygen into nitrite followed by the oxidation of nitrite into nitrate. The first step is performed by ammonia-oxidizing microorganisms (e.g., Nitrosomonas and Nitrosococcus) and the second step by nitrite-oxidizing microorganisms (e.g., Nitrobacter). Anammox is a biochemical process of oxidizing ammonium (NH4+) into dinitrogen gas (N2) using nitrite as an electron acceptor. It occurs in the anammoxosome, a membrane bound compartment inside the cytoplasm, of anammox bacteria (e.g., Planctomycetes).

Assimilatory nitrate reduction, nitrate => ammonia (module M00531, partly present):
1) Nitrate <=> Nitrite. Nitrite + Acceptor + H2O <=> Nitrate + Reduced acceptor (R00798, EC 1.7.99.-). Catalysed by nitrate reductase / nitrite oxidoreductase, alpha subunit: narG (SHYC_02470); nitrate reductase / nitrite oxidoreductase, beta subunit: narH (SHYC_02475); nitrate reductase gamma subunit: narI (SHYC_02485).
2) Nitrite => Ammonia. Ammonia + 3 NAD+ + 2 H2O <=> Nitrite + 3 NADH + 3 H+ (R00787, EC 1.7.1.4). Catalysed by nitrite reductase [NAD(P)H] small subunit: nirD (SHYC_02455); nitrite reductase [NAD(P)H] large subunit: nirB (SHYC_02450). Alternatively: Ammonia + 3 NADP+ + 2 H2O <=> Nitrite + 3 NADPH + 3 H+ (R00789, EC 1.7.1.4). Catalysed by nitrite reductase [NAD(P)H] small subunit: nirD; nitrite reductase [NAD(P)H] large subunit: nirB.

Further reactions:
* Nitric oxide => Nitrous oxide. 2 Nitric oxide + 2 Ferrocytochrome c + 2 H+ <=> Nitrous oxide + 2 Ferricytochrome c + H2O (R00294, EC 1.7.2.5). Catalysed by nitric oxide reductase subunit B: norB (SHYC_02260).
* Nitrate => Nitrite. Nitrate + Hydroquinone <=> Nitrite + Quinone + H2O (R09497, EC 1.7.5.1). Catalysed by nitrate reductase / nitrite oxidoreductase, alpha subunit: narG; nitrate reductase / nitrite oxidoreductase, beta subunit: narH; nitrate reductase gamma subunit: narI.
* Carbamoyl phosphate => Carbamate. ATP + Carbamate <=> ADP + Carbamoyl phosphate (R01395, EC 2.7.2.2). Catalysed by carbamate kinase: arcC (SHYC_00845).
* Ammonia => L-Glutamine. ATP + L-Glutamate + Ammonia <=> ADP + Orthophosphate + L-Glutamine (R00253, EC 6.3.1.2). Catalysed by glutamine synthetase: glnA (SHYC_07830).
* L-Glutamate <=> Ammonia. L-Glutamate + NAD+ + H2O <=> 2-Oxoglutarate + Ammonia + NADH + H+ (R00243, EC 1.4.1.2). Catalysed by glutamate dehydrogenase: gudB (SHYC_09480).
* L-Glutamate <=> Ammonia. L-Glutamate + NADP+ + H2O <=> 2-Oxoglutarate + Ammonia + NADPH + H+ (R00248, EC 1.4.1.13). Catalysed by glutamate synthase (NADPH) large chain: gltB (SHYC_11410); glutamate synthase (NADPH) small chain: gltD (SHYC_11405).
* L-Glutamine => L-Glutamate. 2 L-Glutamate + NADP+ <=> L-Glutamine + 2-Oxoglutarate + NADPH + H+ (R00114, EC 1.4.1.13). Catalysed by glutamate synthase (NADPH) large chain: gltB; glutamate synthase (NADPH) small chain: gltD.
* CO2 => HCO3-. HCO3- + H+ <=> CO2 + H2O (R10092, EC 4.2.1.1). Catalysed by carbonic anhydrase: SHYC_04405.
